Terpenoid backbone biosynthesis in Bacillus licheniformis 5NAP23
Subsystem of AGORA2 Bacillus licheniformis 5NAP23, a genome-scale metabolic model of Bacillus licheniformis 5NAP23, version 2.01. It holds 14 reactions and 9 genes.

- Glyceraldehyde 3-phosphate + H+ + Pyruvate -> CO2 + 1-deoxy-D-xylulose 5-phosphate in the cytosol. 1-deoxy-D-xylulose 5-phosphate synthase (EC 4.1.3.37), encoded by Bacillus_licheniformis_5NAP23__.RAST.CDS.2745. MetaNetX MNXR55306.
- 1-deoxy-D-xylulose 5-phosphate + H+ + NADPH <-> 2-C-methyl-D-erythritol 4-phosphate + NADP+ in the cytosol. 1-deoxy-D-xylulose reductoisomerase, reversible (EC 1.1.1.267), encoded by Bacillus_licheniformis_5NAP23__.RAST.CDS.3530. MetaNetX MNXR1818.
- 2-C-methyl-D-erythritol 4-phosphate + CTP + H+ -> 4-(cytidine 5-diphospho)-2-C-methyl-D-erythritol + Diphosphate in the cytosol. 2-C-methyl-D-erythritol 4-phosphate cytidylyltransferase (EC 2.7.7.60), encoded by Bacillus_licheniformis_5NAP23__.RAST.CDS.2001. MetaNetX MNXR69431.
- 4-(cytidine 5-diphospho)-2-C-methyl-D-erythritol + ATP -> 2-phospho-4-(cytidine 5-diphospho)-2-C-methyl-D-erythritol + ADP + H+ in the cytosol. 4-(cytidine 5-diphospho)-2-C-methyl-D-erythritol kinase (EC 2.7.1.148), encoded by Bacillus_licheniformis_5NAP23__.RAST.CDS.868. MetaNetX MNXR1102.
- 2-phospho-4-(cytidine 5-diphospho)-2-C-methyl-D-erythritol -> 2-C-methyl-D-erythritol 2,4-cyclodiphosphate + CMP in the cytosol. 2-C-methyl-D-erythritol 2,4-cyclodiphosphate synthase (EC 4.6.1.12), encoded by Bacillus_licheniformis_5NAP23__.RAST.CDS.2002. MetaNetX MNXR3474.
- 2-C-methyl-D-erythritol 2,4-cyclodiphosphate + NADH -> 1-hydroxy-2-methyl-2-(E)-butenyl 4-diphosphate + H2O + NAD+ in the cytosol. 2C-methyl-D-erythritol 2,4 cyclodiphosphate dehydratase (EC 1.17.7.1), encoded by Bacillus_licheniformis_5NAP23__.RAST.CDS.2656. MetaNetX MNXR55700.
- 1-hydroxy-2-methyl-2-(E)-butenyl 4-diphosphate + H+ + NADH -> Dimethylallyl diphosphate + H2O + NAD+ in the cytosol. 1-hydroxy-2-methyl-2-(E)-butenyl 4-diphosphate reductase (dmpp) (EC 1.17.1.2), encoded by Bacillus_licheniformis_5NAP23__.RAST.CDS.2644. MetaNetX MNXR68731.
- 1-hydroxy-2-methyl-2-(E)-butenyl 4-diphosphate + H+ + NADPH <-> Dimethylallyl diphosphate + H2O + NADP+ in the cytosol. 4-hydroxy-3-methylbut-2-enyl diphosphate reductase (NADP), reversible (EC 1.17.1.2), encoded by Bacillus_licheniformis_5NAP23__.RAST.CDS.2644. MetaNetX MNXR71767.
- 1-hydroxy-2-methyl-2-(E)-butenyl 4-diphosphate + H+ + NADH -> H2O + Isopentenyl diphosphate + NAD+ in the cytosol. 1-hydroxy-2-methyl-2-(E)-butenyl 4-diphosphate reductase (ipdp) (EC 1.17.1.2), encoded by Bacillus_licheniformis_5NAP23__.RAST.CDS.2644. MetaNetX MNXR55660.
- 2-trans,6-trans,10-trans-geranylgeranyl diphosphate(3-) + Isopentenyl diphosphate -> all-trans-Pentaprenyl diphosphate + Diphosphate in the cytosol. geranylgeranyltranstransferase (EC 2.5.1.81), encoded by Bacillus_licheniformis_5NAP23__.RAST.CDS.2941 or Bacillus_licheniformis_5NAP23__.RAST.CDS.2939. MetaNetX MNXR71442.
- Isopentenyl diphosphate + all-trans-Pentaprenyl diphosphate -> all-trans-Hexaprenyl diphosphate + Diphosphate in the cytosol. trans-pentaprenyltranstransferase (EC 2.5.1.90), encoded by Bacillus_licheniformis_5NAP23__.RAST.CDS.2941 or Bacillus_licheniformis_5NAP23__.RAST.CDS.2939. MetaNetX MNXR74519.
- all-trans-Hexaprenyl diphosphate + Isopentenyl diphosphate -> all-trans-Heptaprenyl diphosphate + Diphosphate in the cytosol. trans-hexaprenyltranstransferase (EC 2.5.1.30), encoded by Bacillus_licheniformis_5NAP23__.RAST.CDS.2939 and Bacillus_licheniformis_5NAP23__.RAST.CDS.2941. MetaNetX MNXR69238.
- all-trans-Heptaprenyl diphosphate + Isopentenyl diphosphate -> all-trans-Octaprenyl diphosphate + Diphosphate in the cytosol. all-trans-Heptaprenyltransferase (EC 2.5.1.90), no gene assigned. MetaNetX MNXR74518.
- 1-hydroxy-2-methyl-2-(E)-butenyl 4-diphosphate + H+ + NADPH -> H2O + Isopentenyl diphosphate + NADP+ in the cytosol. isopentenyl-diphosphateNAD(P)+ oxidoreductase (EC 1.17.1.2), encoded by Bacillus_licheniformis_5NAP23__.RAST.CDS.2644. MetaNetX MNXR57060.